Molybdopterin biosynthesis in Corallococcus llansteffanensis

Class: Cofactor biosynthesis. Proteins placed by automatic annotation (unreviewed entries).

Member: molybdopterin synthase (EC 2.8.1.12). Genes: D7V93_42720 (A0A3A8N3E6)
  2 [molybdopterin-synthase sulfur-carrier protein]-C-terminal-Gly-aminoethanethioate + cyclic pyranopterin phosphate + H2O = molybdopterin + 2 [molybdopterin-synthase sulfur-carrier protein]-C-terminal Gly-Gly + 2 H(+) [RHEA:26333]
Member: molybdopterin molybdotransferase (EC 2.10.1.1). Genes: D7V93_42190 (A0A3A8MYE9), D7V93_31470 (A0A3A8P5F5)
  adenylyl-molybdopterin + molybdate = Mo-molybdopterin + AMP + H(+) [RHEA:35047]
Member: GTP 3',8-cyclase (EC 4.1.99.22). Genes: moaA (D7V93_38750, A0A3A8NAL0)
  GTP + AH2 + S-adenosyl-L-methionine = (8S)-3',8-cyclo-7,8-dihydroguanosine 5'-triphosphate + 5'-deoxyadenosine + L-methionine + A + H(+) [RHEA:49576]
Member: cyclic pyranopterin monophosphate synthase (EC 4.6.1.17). Genes: moaC (D7V93_34840, A0A3A8NPW6)
  (8S)-3',8-cyclo-7,8-dihydroguanosine 5'-triphosphate = cyclic pyranopterin phosphate + diphosphate [RHEA:49580]
Other members. Genes: D7V93_43375 (A0A3A8N7E4), D7V93_16255 (A0A3A8Q657)
